Pyridoxine 5'-phosphate biosynthesis in Acinetobacter gerneri DSM 14967 = CIP 107464 = MTCC 9824

Class: Cofactor biosynthesis. Proteins placed by automatic annotation (unreviewed entries).

Sub-pathway: pyridoxine 5'-phosphate from D-erythrose 4-phosphate
Step 2 of 5: 4-phosphoerythronate dehydrogenase (EC 1.1.1.290). Genes: pdxB (F960_02352, N8ZP74)
  4-phospho-D-erythronate + NAD(+) = (R)-3-hydroxy-2-oxo-4-phosphooxybutanoate + NADH + H(+) [RHEA:18829]
Step 3 of 5: phosphoserine transaminase (EC 2.6.1.52). Genes: serC (F960_01828, N8ZQX3)
  4-(phosphooxy)-L-threonine + 2-oxoglutarate = (R)-3-hydroxy-2-oxo-4-phosphooxybutanoate + L-glutamate [RHEA:16573]
  O-phospho-L-serine + 2-oxoglutarate = 3-phosphooxypyruvate + L-glutamate [RHEA:14329]
Step 4 of 5: 4-hydroxythreonine-4-phosphate dehydrogenase (EC 1.1.1.262). Genes: pdxA (F960_00925, N8ZMI5)
  4-(phosphooxy)-L-threonine + NAD(+) = 3-amino-2-oxopropyl phosphate + CO2 + NADH [RHEA:32275]
Step 5 of 5: pyridoxine 5'-phosphate synthase (EC 2.6.99.2). Genes: pdxJ (F960_02505, N8Y9N2)
  3-amino-2-oxopropyl phosphate + 1-deoxy-D-xylulose 5-phosphate = pyridoxine 5'-phosphate + phosphate + 2 H2O + H(+) [RHEA:15265]
